Organism: Aspergillus carbonarius ITEM 5010. Proteins placed by automatic annotation (unreviewed entries).

Member: UDP-glucose--hexose-1-phosphate uridylyltransferase (EC 2.7.7.12). Genes: ASPCADRAFT_203411 (A0A1R3RYY0)
  alpha-D-galactose 1-phosphate + UDP-alpha-D-glucose = alpha-D-glucose 1-phosphate + UDP-alpha-D-galactose [RHEA:13989]
Member: UDP-glucose 4-epimerase (EC 5.1.3.2). Genes: ASPCADRAFT_209654 (A0A1R3REV6)
  UDP-alpha-D-glucose = UDP-alpha-D-galactose [RHEA:22168]

Pathway: galactose metabolism (carbohydrate metabolism) in Aspergillus carbonarius ITEM 5010.
